Organism: Massilia forsythiae. Proteins placed by automatic annotation (unreviewed entries).

Member: glucuronate isomerase (EC 5.3.1.12). Genes: uxaC (HH212_21425, A0A7Z2W021)
  D-glucuronate = D-fructuronate [RHEA:13049]
  aldehydo-D-galacturonate = keto-D-tagaturonate [RHEA:27702]

Pathway: pentose and glucuronate interconversion (carbohydrate metabolism) in Massilia forsythiae.
